# Monobactam biosynthesis - Polymorphobacter sp. PAMC 29334
KEGG pathway poq00261
Organism: Polymorphobacter sp. PAMC 29334 (Prokaryotes > Bacteria > Alphaproteobacteria > Polymorphobacter)
Projected from a reference pathway through KEGG orthologs, so not all of it need apply to this organism.
Only part of this genome's gene assignments is listed here.
Class: Metabolism > Biosynthesis of other secondary metabolites

Monobactams are beta-lactam antibiotics containing a monocyclic beta-lactam nucleus, which is structurally different from penicillin and cephalosporin core structures with another fused ring. This diagram shows biosynthesis of nocardicin A, a naturally occurring monobactam, via the pentapeptide formed by condensation of L-4-hydroxyphenylglycine (L-pHPG), L-arginine and L-serine. Other naturally occurring monobactams are also shown but the biosynthetic pathway is not yet fully characterized. Sulfazecin and other 3-aminomonobactamic acid derivatives are derived from serine or threonine, and tabtoxinine-beta-lactam is a phytotoxin. Aztreonam, a synthetic monobactam originally isolated as SQ 26,180 from Chromobacterium violaceum, is the first clinically used monobactam.

Reactions
- L-Aspartate => 4-Phospho-L-aspartate. ATP + L-Aspartate <=> ADP + 4-Phospho-L-aspartate (R00480, EC 2.7.2.4). Catalysed by aspartate kinase: KZX46_03855.
- Sulfate => Adenylyl sulfate. ATP + Sulfate <=> Diphosphate + Adenylyl sulfate (R00529, EC 2.7.7.4). Catalysed by bifunctional enzyme CysN/CysC: cysN (KZX46_08495); sulfate adenylyltransferase subunit 2: cysD (KZX46_08490).
- Pyruvate + L-Aspartate 4-semialdehyde => (2S,4S)-4-Hydroxy-2,3,4,5-tetrahydrodipicolinate. L-Aspartate 4-semialdehyde + Pyruvate <=> (2S,4S)-4-Hydroxy-2,3,4,5-tetrahydrodipicolinate + H2O (R10147, EC 4.3.3.7). Catalysed by 4-hydroxy-tetrahydrodipicolinate synthase: dapA (KZX46_16110).
- (2S,4S)-4-Hydroxy-2,3,4,5-tetrahydrodipicolinate => 2,3,4,5-Tetrahydrodipicolinate. 2,3,4,5-Tetrahydrodipicolinate + NAD+ + H2O <=> (2S,4S)-4-Hydroxy-2,3,4,5-tetrahydrodipicolinate + NADH + H+ (R04198, EC 1.17.1.8). Catalysed by 4-hydroxy-tetrahydrodipicolinate reductase: dapB (KZX46_20155).
- (2S,4S)-4-Hydroxy-2,3,4,5-tetrahydrodipicolinate => 2,3,4,5-Tetrahydrodipicolinate. 2,3,4,5-Tetrahydrodipicolinate + NADP+ + H2O <=> (2S,4S)-4-Hydroxy-2,3,4,5-tetrahydrodipicolinate + NADPH + H+ (R04199, EC 1.17.1.8). Catalysed by 4-hydroxy-tetrahydrodipicolinate reductase: dapB.

Other genes on the map
- KZX46_09400: aspartate-semialdehyde dehydrogenase [K00133; EC 1.2.1.11]
